Ergot alkaloid biosynthesis in Metarhizium hybridum

Class: Alkaloid biosynthesis. Proteins placed by automatic annotation (unreviewed entries).

Other members. Genes: MAN_09242 (A0A0B4F0V6), MAN_06170 (A0A0B4G9Y7)
